Biotin metabolism - Enterococcus mundtii
KEGG pathway emu00780
Organism: Enterococcus mundtii (Prokaryotes > Bacteria > Bacilli > Enterococcus)
The steps and any description are KEGG's general ones. This genome's genes are matched to them by orthology.
Class: Metabolism > Metabolism of cofactors and vitamins

Pimeloyl-ACP biosynthesis, BioC-BioH pathway, malonyl-ACP => pimeloyl-ACP (module M00572, partly present)
1. Malonyl-[acyl-carrier protein] => Malonyl-[acp] methyl ester. Reaction R09543. No gene is listed for this step.
2. Malonyl-[acp] methyl ester => 3-Ketoglutaryl-[acp] methyl ester. Malonyl-[acp] methyl ester + Malonyl-[acyl-carrier protein] <=> 3-Ketoglutaryl-[acp] methyl ester + CO2 + Acyl-carrier protein (R10115, EC 2.3.1.179). Catalysed by 3-oxoacyl-[acyl-carrier-protein] synthase II: EMQU_0966.
3. 3-Ketoglutaryl-[acp] methyl ester => 3-Hydroxyglutaryl-[acp] methyl ester. 3-Ketoglutaryl-[acp] methyl ester + NADPH + H+ <=> 3-Hydroxyglutaryl-[acp] methyl ester + NADP+ (R10116, EC 1.1.1.100). Catalysed by 3-oxoacyl-[acyl-carrier protein] reductase: EMQU_0152, fabG (EMQU_0965).
4. 3-Hydroxyglutaryl-[acp] methyl ester => Enoylglutaryl-[acp] methyl ester. 3-Hydroxyglutaryl-[acp] methyl ester <=> Enoylglutaryl-[acp] methyl ester + H2O (R10117, EC 4.2.1.59). Catalysed by 3-hydroxyacyl-[acyl-carrier-protein] dehydratase: EMQU_1261, fabZ (EMQU_0968).
5. Enoylglutaryl-[acp] methyl ester => Glutaryl-[acp] methyl ester. Enoylglutaryl-[acp] methyl ester + NADPH + H+ <=> Glutaryl-[acp] methyl ester + NADP+ (R10118, EC 1.3.1.10). Catalysed by enoyl-[acyl-carrier protein] reductase I: EMQU_1260.
6. Glutaryl-[acp] methyl ester => 3-Ketopimeloyl-[acp] methyl ester. Glutaryl-[acp] methyl ester + Malonyl-[acyl-carrier protein] <=> 3-Ketopimeloyl-[acp] methyl ester + CO2 + Acyl-carrier protein (R10119, EC 2.3.1.179). Catalysed by 3-oxoacyl-[acyl-carrier-protein] synthase II: EMQU_0966.
7. 3-Ketopimeloyl-[acp] methyl ester => 3-Hydroxypimeloyl-[acp] methyl ester. 3-Ketopimeloyl-[acp] methyl ester + NADPH + H+ <=> 3-Hydroxypimeloyl-[acp] methyl ester + NADP+ (R10120, EC 1.1.1.100). Catalysed by 3-oxoacyl-[acyl-carrier protein] reductase: EMQU_0152, fabG.
8. 3-Hydroxypimeloyl-[acp] methyl ester => Enoylpimeloyl-[acp] methyl ester. 3-Hydroxypimeloyl-[acp] methyl ester <=> Enoylpimeloyl-[acp] methyl ester + H2O (R10121, EC 4.2.1.59). Catalysed by 3-hydroxyacyl-[acyl-carrier-protein] dehydratase: EMQU_1261, fabZ.
9. Enoylpimeloyl-[acp] methyl ester => Pimeloyl-[acyl-carrier protein] methyl ester. Enoylpimeloyl-[acp] methyl ester + NADPH + H+ <=> Pimeloyl-[acyl-carrier protein] methyl ester + NADP+ (R10122, EC 1.3.1.10). Catalysed by enoyl-[acyl-carrier protein] reductase I: EMQU_1260.
10. Pimeloyl-[acyl-carrier protein] methyl ester => Pimeloyl-[acyl-carrier protein]. Reaction R09725. No gene is listed for this step.

Further reactions
* Biotin => Biotinyl-5'-AMP. ATP + Biotin <=> Diphosphate + Biotinyl-5'-AMP (R01074, EC 6.3.4.15). Catalysed by BirA family transcriptional regulator, biotin operon repressor / biotin---[acetyl-CoA-carboxylase] ligase: EMQU_2834.
* Biotinyl-5'-AMP => Holo-[carboxylase]. Biotinyl-5'-AMP + Apo-[carboxylase] <=> AMP + Holo-[carboxylase] (R05145, EC 6.3.4.15). Catalysed by BirA family transcriptional regulator, biotin operon repressor / biotin---[acetyl-CoA-carboxylase] ligase: EMQU_2834.
